# Coenzyme metabolism > phylloquinone biosynthesis > 2-succinylbenzoate:CoA ligase (MenE)

Organism: Utricularia gibba
Source: MapMan bin assignment (PLAZA 5.0)

Genes assigned to this bin (1):
- unitig_21.g20626

Identifier: 7.14.4
Parent bin: Coenzyme metabolism > phylloquinone biosynthesis
